Organism: Panicum hallii
Source: MapMan bin assignment (PLAZA 5.0)

Genes assigned to this bin (27):
Pahal.1G100000 Pahal.1G191400 Pahal.1G303750 Pahal.1G364700 Pahal.1G379400 Pahal.1G391300 Pahal.1G462000 Pahal.2G250300 Pahal.2G253800 Pahal.2G359100 Pahal.3G241100 Pahal.3G358600 Pahal.3G468300 Pahal.4G177100 Pahal.4G184300 Pahal.4G271200 Pahal.4G359700 Pahal.5G020900 Pahal.5G054800 Pahal.5G066500 Pahal.5G109400 Pahal.6G009400 Pahal.6G195800 Pahal.6G201100 Pahal.7G109800
Pahal.7G197900 Pahal.9G514000

MapMan bin: Protein homeostasis > ubiquitin-proteasome system > ubiquitin-fold protein conjugation > ubiquitin conjugation (ubiquitylation) > ubiquitin-ligase E3 activities > U-Box E3 ligase activities > group-II ligase
Identifier: 19.2.2.1.4.2.1
Parent bin: Protein homeostasis > ubiquitin-proteasome system > ubiquitin-fold protein conjugation > ubiquitin conjugation (ubiquitylation) > ubiquitin-ligase E3 activities > U-Box E3 ligase activities
